urea cycle

Organism: Fragaria vesca subsp. Vesca
Source: Fvesca_vescaCyc enzyme list, placed on PMN pathways by enzyme name (computationally predicted pathway/genome database)

Reactions in order:
1. 2 ATP + hydrogen carbonate + ammonium => 2 ADP + phosphate + carbamoyl phosphate + 2 H+ (EC 6.3.4.16; RXN-13202)
   no enzyme is linked to this step in the database
2. L-ornithine + carbamoyl phosphate <=> H+ + L-citrulline + phosphate (EC 2.1.3.3; ORNCARBAMTRANSFER-RXN)
   enzyme: ornithine carbamoyltransferase, encoded by FvH4_2g39540
   follows step 5
3. L-aspartate + L-citrulline + ATP => H+ + L-arginino-succinate + diphosphate + AMP (EC 6.3.4.5; ARGSUCCINSYN-RXN)
   enzyme: argininosuccinate synthase, encoded by FvH4_5g06920, FvH4_5g06980, FvH4_5g07910, FvH4_5g30030
4. L-arginino-succinate => L-arginine + fumarate (EC 4.3.2.1; ARGSUCCINLYA-RXN)
   enzyme: argininosuccinate lyase, encoded by FvH4_5g34710
5. H2O + L-arginine => urea + L-ornithine (EC 3.5.3.1; ARGINASE-RXN)
   enzyme: arginase, encoded by FvH4_7g11450

Genes (7): FvH4_2g39540, FvH4_5g06920, FvH4_5g06980, FvH4_5g07910, FvH4_5g30030, FvH4_5g34710, FvH4_7g11450

Identifier: PWY-4984
Synonyms: Krebs ornithine cycle; Krebs-Henseleit cycle
Pathway class: Nitrogen Compound Metabolism
Evidence in the reference record: computational

Summary (from the reference record of this pathway):
General background: L-arginine is an essential protein amino acid which is involved in a variety of vital cellular and developmental functions and is metabolized in several pathways, e.g. in the urea cycle (this pathway). Arginine contributes to the biosynthesis of polyamines (compare superpathway of polyamine biosynthesis), represents a storage and transport form of nitrogen and is a precursor for the formation of the signaling molecule nitric oxide (NO) (see citrulline-nitric oxide cycle) [PMID 13958361]. It has been shown that in plants arginine embodies the highest amount of free amino acid nitrogen which can reach up to 50% in developing seedlings [PMID 16666818]. In this cycle urea is formed from two amino groups stemming from arginine and ammonia. In comparison to ammonia urea is a rather nontoxic compound and may serve as storage compound for recyclable nitrogen. About the pathway: Most but not all enzymes involved in the urea cycle have been characterized in plants. While information about argininosuccinate synthase and carbamoyl phosphate synthase (ammonia) remains sparse the three residual enzymes, ornithine carbamoyltransferase, argininosuccinate lyase and arginase have been distinguished in Arabidopsis thaliana. The cDNA encoding for ornithine carbamoyltransferase (OTC) catalyzing the formation of citrulline has been identified from a T-DNA-tagged mutant [PMID 10561504] and the argininosuccinate lyase, the enzyme that reversibly converts argininosuccinate to arginine and fumarate has been partially purified from Arabidopsis [PMID 17651442]. The last step in the pathway the hydrolyzation of arginine to form ornithine under the liberation of urea is catalyzed by arginase. The enzymatic activity has bee confirmed by functional complementation of an arginase-deficient yeast mutant [PMID 7770544]. Arginase has been localized to mitochondria in soybean [PMID 10787060] which is also expected to be the case for other plants. Therefore arginine must enter the mitochondrion for further metabolization (e.g. arginase), and the resulting ornithine is exported from this organelle indicating the existence of amino acid transporters involved in the pathway. Recently mitochondrial transporters specific for arginine have been found and characterized in Arabidopsis supporting the current view of the pathway [PMID 16730327].
